One subsystem of EMBL GEMs Porphyrobacter mercurialis Coronado, a genome-scale metabolic model of Porphyrobacter mercurialis Coronado: 13 reactions and 10 genes.
The model file names no subsystems; reactions are grouped by the subsystem or pathway that their identifiers have in BiGG, VMH, KEGG or MetaCyc, so a group may be only a fragment of its pathway.

- Glycolaldehyde + H2O + Nicotinamide adenine dinucleotide → Glycolate + 2 H+ + Nicotinamide adenine dinucleotide - reduced in the cytosol. Glycolaldehyde dehydrogenase (EC 1.2.1.21), encoded by WP_039096964.1.
- ATP + 2 Amino 4 hydroxy 6 hydroxymethyl 7 8 dihydropteridine → AMP + H+ + 2 Amino 4 hydroxy 6 hydroxymethyl 7 8 dihydropteridine diphosphate in the cytosol. 2-amino-4-hydroxy-6-hydroxymethyldihydropteridine diphosphokinase, encoded by WP_039097520.1.
- 4-Aminobenzoate + 2 Amino 4 hydroxy 6 hydroxymethyl 7 8 dihydropteridine diphosphate → Dihydropteroate + Diphosphate in the cytosol. Dihydropteroate synthase (EC 2.5.1.15), encoded by WP_039095093.1 or WP_039097520.1.
- 5,10-Methylenetetrahydrofolate + Nicotinamide adenine dinucleotide phosphate ⇌ 5,10-Methenyltetrahydrofolate + Nicotinamide adenine dinucleotide phosphate - reduced in the cytosol. Methylenetetrahydrofolate dehydrogenase (NADP) (EC 1.5.1.5), encoded by WP_039095043.1.
- H2O + 5,10-Methenyltetrahydrofolate ⇌ 10-Formyltetrahydrofolate + H+ in the cytosol. Methenyltetrahydrofolate cyclohydrolase (EC 3.5.4.9), encoded by WP_039095043.1 or WP_039095244.1.
- 10-Formyltetrahydrofolate + H2O → Formate + H+ + 5,6,7,8-Tetrahydrofolate in the cytosol. Formyltetrahydrofolate deformylase (EC 3.5.1.10), encoded by WP_039093869.1.
- ATP + Formate + 5,6,7,8-Tetrahydrofolate → 10-Formyltetrahydrofolate + ADP + Phosphate in the cytosol. Formate-tetrahydrofolate ligase (EC 6.3.4.3), encoded by WP_039095244.1.
- H2O + 5,10-Methenyltetrahydrofolate → 5-Formyltetrahydrofolate + H+ in the cytosol. Tetrahydrofolate aminomethyltransferase (EC 2.1.2.10), encoded by WP_039094877.1.
- 5-Formyltetrahydrofolate + H+ → H2O + 5,10-Methenyltetrahydrofolate in the cytosol. Aminomethyltransferase (EC 2.1.2.10), encoded by WP_081996153.1.
- 2 H+ + 5,10-Methylenetetrahydrofolate + Nicotinamide adenine dinucleotide - reduced → 5-Methyltetrahydrofolate + Nicotinamide adenine dinucleotide in the cytosol. 5,10-methylenetetrahydrofolate reductase (NADH) (EC 1.5.1.20), encoded by WP_052208655.1.
- H+ + 5,10-Methylenetetrahydrofolate + Nicotinamide adenine dinucleotide - reduced → 5-Methyltetrahydrofolate + Nicotinamide adenine dinucleotide in the cytosol. 5,10-methylenetetrahydrofolate reductase (NADH) (EC 1.5.1.20), encoded by WP_052208655.1.
- 7,8-Dihydrofolate + Nicotinamide adenine dinucleotide phosphate ⇌ Nicotinamide adenine dinucleotide phosphate - reduced + Folate in the cytosol. Dihydrofolate reductase, no gene assigned.
- Nicotinamide adenine dinucleotide phosphate - reduced + Folate → 7,8-Dihydrofolate + Nicotinamide adenine dinucleotide phosphate in the cytosol. Folate reductase (EC 1.5.1.3), encoded by WP_039097050.1.

Genes: WP_039095093.1, WP_039097520.1, WP_039097050.1, WP_081996153.1, WP_039093869.1, WP_039095244.1, WP_039096964.1, WP_039095043.1, WP_052208655.1, WP_039094877.1

Subsystem: Folate Metabolism